A KEGG organism pathway
Organism: Rhizobium hidalgonense (Prokaryotes > Bacteria > Alphaproteobacteria > Rhizobium)
Genes are placed on KEGG's reference pathway by orthology. The organism may not use every step.

Reactions:
Methylphosphonate => alpha-D-Ribose 1-methylphosphonate 5-triphosphate. ATP + Methylphosphonate <=> alpha-D-Ribose 1-methylphosphonate 5-triphosphate + Adenine (R10185, EC 2.7.8.37). Catalysed by alpha-D-ribose 1-methylphosphonate 5-triphosphate synthase subunit PhnL: phnL (FFM81_020275); alpha-D-ribose 1-methylphosphonate 5-triphosphate synthase subunit PhnI: FFM81_020260; alpha-D-ribose 1-methylphosphonate 5-triphosphate synthase subunit PhnH: phnH (FFM81_020255); alpha-D-ribose 1-methylphosphonate 5-triphosphate synthase subunit PhnG: phnG (FFM81_020250).
alpha-D-Ribose 1-methylphosphonate 5-triphosphate => alpha-D-Ribose 1-methylphosphonate 5-phosphate. alpha-D-Ribose 1-methylphosphonate 5-triphosphate + H2O <=> alpha-D-Ribose 1-methylphosphonate 5-phosphate + Diphosphate (R10186, EC 3.6.1.63). Catalysed by alpha-D-ribose 1-methylphosphonate 5-triphosphate diphosphatase: FFM81_020310, FFM81_013670.
alpha-D-Ribose 1-methylphosphonate 5-phosphate => Methane + alpha-D-Ribose 1,2-cyclic phosphate 5-phosphate. alpha-D-Ribose 1-methylphosphonate 5-phosphate + S-Adenosyl-L-methionine + Reduced acceptor <=> alpha-D-Ribose 1,2-cyclic phosphate 5-phosphate + Methane + L-Methionine + 5'-Deoxyadenosine + Acceptor (R10204, EC 4.7.1.1). Catalysed by alpha-D-ribose 1-methylphosphonate 5-phosphate C-P lyase: FFM81_020265.
alpha-D-Ribose 1,2-cyclic phosphate 5-phosphate => D-Ribose 1,5-bisphosphate. alpha-D-Ribose 1,2-cyclic phosphate 5-phosphate + H2O <=> D-Ribose 1,5-bisphosphate (R10205, EC 3.1.4.55). Catalysed by phosphoribosyl 1,2-cyclic phosphate phosphodiesterase: FFM81_010590.

Name of this pathway: Phosphonate and phosphinate metabolism - Rhizobium hidalgonense
KEGG pathway rhid00440
Class: Metabolism > Metabolism of other amino acids

Natural products containing carbon-phosphorous bonds, so-called C-P compounds, are derivatives of phosphonate and phosphinate with substitution of alkyl group for hydrogen of phosphorus-hydrogen bonds. C-P compounds have been found in many organisms, but only protists and bacteria, mostly Actinobacteria, have biosynthetic capacity. A common reaction in the biosynthetic pathway is C-P bond forming reaction from phosphoenolpyruvate (PEP) to phosphonopyruvate (PnPy) catalyzed by PEP phosphomutase. 2-Aminoethylphosphonate (AEP) is the most abundant C-P compound in the natural world. AEP derivatives include phosphonoprotein, phosphonoglycan, and phosphonolipid. Other known C-P compounds are bioactive substances used in medicine (antibiotics) and agriculture (herbicide) such as fosfomycin, FR-33289, rhizocticin, and bialaphos.
